PpGpp biosynthesis in Candidatus Thiodiazotropha endoloripes

Class: Purine metabolism. Proteins placed by automatic annotation (unreviewed entries).

Sub-pathway: ppGpp from GDP
Step 1 of 1: guanosine-3',5'-bis(diphosphate) 3'-diphosphatase (EC 3.1.7.2). Genes: A3196_06760 (A0A1E2UP28)
  guanosine 3',5'-bis(diphosphate) + H2O = GDP + diphosphate + H(+) [RHEA:14253]
